CTP biosynthesis via de novo pathway in Oenanthe oenanthe

Class: Pyrimidine metabolism. Proteins placed by automatic annotation (unreviewed entries).

Sub-pathway: CTP from UDP
Step 2 of 2: CTP synthase (glutamine hydrolyzing) (EC 6.3.4.2). Genes: Ctps1 (OENOEN_R11569, A0A7L1E0H8), Ctps2 (OENOEN_R01280, A0A7L1ETC0)
  UTP + L-glutamine + ATP + H2O = CTP + L-glutamate + ADP + phosphate + 2 H(+) [RHEA:26426]
